Osmoregulated periplasmic glucan (OPG) biosynthesis in Roseicyclus persicicus

Class: Glycan metabolism. Proteins placed by automatic annotation (unreviewed entries).

Other members. Genes: HCU73_05435 (A0A7X6JY38)
